# Butanoate metabolism - Enterobacter quasiroggenkampii
KEGG pathway equ00650
Organism: Enterobacter quasiroggenkampii (Prokaryotes > Bacteria > Enterobacteria > Enterobacter)
The steps and any description are KEGG's general ones. This genome's genes are matched to them by orthology.
Class: Metabolism > Carbohydrate metabolism

## GABA (gamma-Aminobutyrate) shunt (module M00027, partly present)
1) L-Glutamate => 4-Aminobutanoate. Reaction R00261. No gene is listed for this step.
2) 4-Aminobutanoate <=> Succinate semialdehyde. 4-Aminobutanoate + 2-Oxoglutarate <=> Succinate semialdehyde + L-Glutamate (R01648, EC 2.6.1.19). Catalysed by 4-aminobutyrate aminotransferase: OM418_01340, puuE (OM418_09750).
3) Succinate semialdehyde => Succinate. Succinate semialdehyde + NAD+ + H2O <=> Succinate + NADH + H+ (R00713, EC 1.2.1.16, 1.2.1.24). Catalysed by succinate-semialdehyde dehydrogenase / glutarate-semialdehyde dehydrogenase: OM418_02800, OM418_19970; succinate-semialdehyde dehydrogenase: sad (OM418_10960). Alternatively: Succinate semialdehyde + NADP+ + H2O <=> Succinate + NADPH + H+ (R00714, EC 1.2.1.16, 1.2.1.79). Catalysed by succinate-semialdehyde dehydrogenase / glutarate-semialdehyde dehydrogenase: OM418_02800, OM418_19970; succinate-semialdehyde dehydrogenase: sad.

## Further reactions
- Acetyl-CoA <=> Acetoacetyl-CoA. 2 Acetyl-CoA <=> CoA + Acetoacetyl-CoA (R00238, EC 2.3.1.9). Catalysed by acetyl-CoA C-acetyltransferase: OM418_08915, OM418_17865.
- Acetoacetate <=> (R)-3-Hydroxybutanoate. (R)-3-Hydroxybutanoate + NAD+ <=> Acetoacetate + NADH + H+ (R01361, EC 1.1.1.30). Catalysed by 3-hydroxybutyrate dehydrogenase: OM418_08905.
- Acetoacetate <=> Acetoacetyl-CoA. Succinyl-CoA + Acetoacetate <=> Succinate + Acetoacetyl-CoA (R00410, EC 2.8.3.5). Catalysed by 3-oxoacid CoA-transferase subunit A: OM418_08925; 3-oxoacid CoA-transferase subunit B: OM418_08920.
- Succinate <=> Fumarate. Quinone + Succinate <=> Hydroquinone + Fumarate (R02164, EC 1.3.5.1). Catalysed by succinate dehydrogenase flavoprotein subunit: sdhA (OM418_06150); succinate dehydrogenase iron-sulfur subunit: sdhB (OM418_06155); succinate dehydrogenase cytochrome b subunit: sdhC (OM418_06140); succinate dehydrogenase membrane anchor subunit: sdhD (OM418_06145); succinate dehydrogenase flavoprotein subunit: frdA (OM418_01950); succinate dehydrogenase iron-sulfur subunit: OM418_01945; succinate dehydrogenase subunit C: frdC (OM418_01940); succinate dehydrogenase subunit D: frdD (OM418_01935).
- Pyruvate => Acetyl-CoA. Acetyl-CoA + Formate <=> CoA + Pyruvate (R00212, EC 2.3.1.54). Catalysed by formate C-acetyltransferase: pflB (OM418_07235), pflB (OM418_19375).
- Pyruvate => (S)-2-Acetolactate. (S)-2-Acetolactate + CO2 <=> 2 Pyruvate (R00226, EC 2.2.1.6). Catalysed by acetolactate synthase I/II/III large subunit: ilvB (OM418_00155), ilvI (OM418_03520), alsS (OM418_05460), ilvG (OM418_21535); acetolactate synthase I/III small subunit: ilvN (OM418_00160), ilvN (OM418_03525); acetolactate synthase II small subunit: ilvM (OM418_21530).
- (S)-2-Acetolactate => (R)-Acetoin. (S)-2-Acetolactate <=> (R)-Acetoin + CO2 (R02948, EC 4.1.1.5). Catalysed by acetolactate decarboxylase: budA (OM418_05455).
- (R)-Acetoin <=> (R,R)-Butane-2,3-diol. (R,R)-Butane-2,3-diol + NAD+ <=> (R)-Acetoin + NADH + H+ (R02946, EC 1.1.1.4). Catalysed by meso-butanediol dehydrogenase / (S,S)-butanediol dehydrogenase / diacetyl reductase: OM418_05465.
- Diacetyl => (R)-Acetoin. (R)-Acetoin + NAD+ <=> Diacetyl + NADH + H+ (R02855, EC 1.1.1.303). Catalysed by meso-butanediol dehydrogenase / (S,S)-butanediol dehydrogenase / diacetyl reductase: OM418_05465.
- Diacetyl => (S)-Acetoin. Diacetyl + NADH + H+ <=> (S)-Acetoin + NAD+ (R09078, EC 1.1.1.304). Catalysed by meso-butanediol dehydrogenase / (S,S)-butanediol dehydrogenase / diacetyl reductase: OM418_05465.
- (S)-Acetoin <=> (S,S)-Butane-2,3-diol. (S,S)-Butane-2,3-diol + NAD+ <=> (S)-Acetoin + NADH + H+ (R03707, EC 1.1.1.76). Catalysed by meso-butanediol dehydrogenase / (S,S)-butanediol dehydrogenase / diacetyl reductase: OM418_05465.
- Pyruvate => Acetyl-CoA. 2 Reduced ferredoxin + Acetyl-CoA + CO2 + 2 H+ <=> 2 Oxidized ferredoxin + Pyruvate + CoA (R01196, EC 1.2.7.1). Catalysed by pyruvate-ferredoxin/flavodoxin oxidoreductase: nifJ (OM418_11895).
- Butanal => Butanoyl-CoA. Butanal + CoA + NAD+ <=> Butanoyl-CoA + NADH + H+ (R01172, EC 1.2.1.10). Catalysed by acetaldehyde dehydrogenase / alcohol dehydrogenase: adhE (OM418_12530).
- Crotonoyl-CoA <=> (S)-3-Hydroxybutanoyl-CoA. (S)-3-Hydroxybutanoyl-CoA <=> Crotonoyl-CoA + H2O (R03026, EC 4.2.1.17). Catalysed by enoyl-CoA hydratase: OM418_10190; 3-hydroxyacyl-CoA dehydrogenase / enoyl-CoA hydratase / 3-hydroxybutyryl-CoA epimerase: fadJ (OM418_15585); 3-hydroxyacyl-CoA dehydrogenase / enoyl-CoA hydratase / 3-hydroxybutyryl-CoA epimerase / enoyl-CoA isomerase: fadB (OM418_21190).
- (S)-3-Hydroxybutanoyl-CoA <=> Acetoacetyl-CoA. (S)-3-Hydroxybutanoyl-CoA + NAD+ <=> Acetoacetyl-CoA + NADH + H+ (R01975, EC 1.1.1.35). Catalysed by 3-hydroxyacyl-CoA dehydrogenase / enoyl-CoA hydratase / 3-hydroxybutyryl-CoA epimerase: fadJ; 3-hydroxyacyl-CoA dehydrogenase / enoyl-CoA hydratase / 3-hydroxybutyryl-CoA epimerase / enoyl-CoA isomerase: fadB.
- (S)-3-Hydroxybutanoyl-CoA <=> Acetoacetyl-CoA. (S)-3-Hydroxybutanoyl-CoA + NADP+ <=> Acetoacetyl-CoA + NADPH + H+ (R01976, EC 1.1.1.157). Catalysed by 3-hydroxybutyryl-CoA dehydrogenase: paaC (OM418_10200).
- (S)-3-Hydroxybutanoyl-CoA <=> (R)-3-Hydroxybutanoyl-CoA (R03276, EC 5.1.2.3). Catalysed by 3-hydroxyacyl-CoA dehydrogenase / enoyl-CoA hydratase / 3-hydroxybutyryl-CoA epimerase: fadJ; 3-hydroxyacyl-CoA dehydrogenase / enoyl-CoA hydratase / 3-hydroxybutyryl-CoA epimerase / enoyl-CoA isomerase: fadB.
- meso-2,3-Butanediol <=> (R)-Acetoin. meso-2,3-Butanediol + NAD+ <=> (R)-Acetoin + NADH + H+ (R10505, EC 1.1.1.-). Catalysed by meso-butanediol dehydrogenase / (S,S)-butanediol dehydrogenase / diacetyl reductase: OM418_05465.

## Compounds on the reference map, across all species
Pyruvate; Acetyl-CoA; L-Glutamate; 2-Oxoglutarate; Succinate; Succinyl-CoA; Fumarate; Methanol; Butanoyl-CoA; Acetoacetate; Acetone; Succinate semialdehyde; Butanoic acid; Acetoacetyl-CoA; 4-Aminobutanoate; (S)-3-Hydroxy-3-methylglutaryl-CoA; (R)-Malate; Diacetyl; (R)-Acetoin; Crotonoyl-CoA; 4-Hydroxybutanoic acid; (R)-3-Hydroxybutanoate; (S)-3-Hydroxybutanoyl-CoA; Maleic acid; Butanal; (S)-Acetoin; Propan-2-ol; Vinylacetyl-CoA; Glutaconyl-1-CoA; Butanoylphosphate; 2-Hydroxyglutarate; (R,R)-Butane-2,3-diol; (S,S)-Butane-2,3-diol; 2-Hydroxyglutaryl-CoA; (R)-3-Hydroxybutanoyl-CoA; (R)-3-((R)-3-Hydroxybutanoyloxy)butanoate; (S)-2-Acetolactate; 1-Butanol; Poly-beta-hydroxybutyrate; 3-Butynoate; 3-Butyn-1-al; 3-Butyn-1-ol; 4-Hydroxybutyryl-CoA; Methyl acetate; meso-2,3-Butanediol; Propane; Butane

## Related pathways
- Glycolysis / Gluconeogenesis; Citrate cycle (TCA cycle); Alanine, aspartate and glutamate metabolism; Arginine and proline metabolism; Pyruvate metabolism; Vitamin B6 metabolism
